FMN biosynthesis in Rhodoplanes roseus

Class: Cofactor biosynthesis. Proteins placed by automatic annotation (unreviewed entries).

Sub-pathway: FMN from riboflavin (ATP route)
Step 1 of 1: riboflavin kinase (EC 2.7.1.26); FAD synthase (EC 2.7.7.2). Genes: ribF (CH341_25675, A0A327KL66)
  riboflavin + ATP = FMN + ADP + H(+) [RHEA:14357]
  FMN + ATP + H(+) = FAD + diphosphate [RHEA:17237]
